Organism: Hartmannibacter diazotrophicus. Proteins placed by automatic annotation (unreviewed entries).

Member: apolipoprotein N-acyltransferase (EC 2.3.1.269). Genes: lnt (HDIA_4665, A0A2C9DD79)
  N-terminal S-1,2-diacyl-sn-glyceryl-L-cysteinyl-[lipoprotein] + a glycerophospholipid = N-acyl-S-1,2-diacyl-sn-glyceryl-L-cysteinyl-[lipoprotein] + a 2-acyl-sn-glycero-3-phospholipid + H(+) [RHEA:48228]

Pathway: lipoprotein biosynthesis (N-acyl transfer) (protein modification) in Hartmannibacter diazotrophicus.
